FAD biosynthesis in Parendozoicomonas haliclonae

Class: Cofactor biosynthesis. Proteins placed by automatic annotation (unreviewed entries).

Sub-pathway: FAD from FMN
Step 1 of 1: FAD synthase (EC 2.7.7.2); riboflavin kinase (EC 2.7.1.26). Genes: ribF (EHSB41UT_04160, A0A1X7AQD9)
  FMN + ATP + H(+) = FAD + diphosphate [RHEA:17237]
  riboflavin + ATP = FMN + ADP + H(+) [RHEA:14357]
